Sulfur metabolism in Vulpes vulpes

Class: Energy metabolism. Proteins placed by automatic annotation (unreviewed entries).

Member: sulfite oxidase (EC 1.8.3.1). Genes: SUOX (A0A3Q7T9X4)
  sulfite + O2 + H2O = sulfate + H2O2 [RHEA:24600]
